One subsystem of phaeogem Pleurocladia lacustris, a genome-scale metabolic model of Pleurocladia lacustris: 4 reactions and 9 genes.

reaction | equation | compartment | EC | gene rule | PMID
3-oxo-(11Z)-icos-11-enoyl-CoA synthase | malonyl-CoA + oleoyl-CoA + H+ => (11Z)-3-oxoicosa-11-enoyl-CoA + CO2 + CoA | cytosol | - | (P_lacustris_contig143_3000_1) or (P_lacustris_contig750_14124_1) or (P_lacustris_contig760_14211_1) or (P_lacustris_contig1157_1203_1) or (P_lacustris_contig189_5201_1) | -
RXN-14484 | (11Z)-3-oxoicosa-11-enoyl-CoA + NADPH + H+ => 3R-hydroxy-(11Z)-eicos-11-enoyl-CoA + NADP+ | cytosol | - | P_lacustris_contig1450_3117_1 | -
RXN-14485 | 3R-hydroxy-(11Z)-eicos-11-enoyl-CoA => (2E,11Z)-icosa-2,11-dienoyl-CoA + H2O | cytosol | - | (P_lacustris_contig1519_3476_1) or (P_lacustris_contig249_7474_1) | -
RXN-14486 | (2E,11Z)-icosa-2,11-dienoyl-CoA + NADPH + H+ => (11Z)-icosenoyl-CoA + NADP+ | cytosol | - | P_lacustris_contig256_7691_1 | -

Subsystem: (9Z)-tricosene biosynthesis